Clusters of the STRING functional association network
Organism: Pseudonocardia autotrophica
Each line gives the genes, then the name.

OSY44050.1 (Corrinoid ABC transporter substrate-binding protein); yfiZ_1 (Putative siderophore transport system permease protein YfiZ precursor); fepG_1 (Ferric enterobactin transport system permease protein FepG); yusV_1 (Putative siderophore transport system ATP-binding protein YusV); gsiB_2 (Glutathione-binding protein GsiB precursor); gsiC_1 (Glutathione transport system permease protein GsiC); gsiA_1 (Glutathione import ATP-binding protein GsiA); fhuC_1 (Iron(3+)-hydroxamate import ATP-binding protein FhuC); hmuU_1 (Hemin transport system permease protein HmuU); btuF_1 (Vitamin B12-binding protein precursor); yfmC_1 (Fe(3+)-citrate-binding protein YfmC precursor); yfhA_1 (Putative siderophore transport system permease protein YfhA); fecD (Fe(3+) dicitrate transport system permease protein FecD); yusV_2 (Putative siderophore transport system ATP-binding protein YusV); yfiY_2 (Putative siderophore-binding lipoprotein YfiY precursor); fhuC_2 (Iron(3+)-hydroxamate import ATP-binding protein FhuC); hmuU_2 (Hemin transport system permease protein HmuU); OSY42164.1 (Iron-dicitrate transporter substrate-binding subunit); yfiY_4 (Putative siderophore-binding lipoprotein YfiY precursor); yfmC_4 (Fe(3+)-citrate-binding protein YfmC precursor); yfiY_6 (Putative siderophore-binding lipoprotein YfiY precursor); yfiY_7 (Putative siderophore-binding lipoprotein YfiY precursor); fepD_1 (Ferric enterobactin transport system permease protein FepD); feuC (Iron-uptake system permease protein FeuC); yusV_4 (Putative siderophore transport system ATP-binding protein YusV); yfiZ_3 (Putative siderophore transport system permease protein YfiZ precursor); yfhA_2 (Putative siderophore transport system permease protein YfhA); yusV_5 (Putative siderophore transport system ATP-binding protein YusV); yfmC_5 (Fe(3+)-citrate-binding protein YfmC precursor); yhfQ_3 (Putative ABC transporter substrate-binding lipoprotein YhfQ precursor); yhfQ_4 (Putative ABC transporter substrate-binding lipoprotein YhfQ precursor); yfiY_8 (Putative siderophore-binding lipoprotein YfiY precursor); yfiY_9 (Putative siderophore-binding lipoprotein YfiY precursor); yfmC_6 (Fe(3+)-citrate-binding protein YfmC precursor); viuB_5 (Vibriobactin utilization protein ViuB); yusV_6 (Putative siderophore transport system ATP-binding protein YusV); fepG_3 (Ferric enterobactin transport system permease protein FepG); fepD_2 (Ferric enterobactin transport system permease protein FepD); yfmC_7 (Fe(3+)-citrate-binding protein YfmC precursor); OSY37753.1 (Corrinoid ABC transporter substrate-binding protein); OSY37754.1 (Putative ABC transporter permease protein); OSY37755.1 (Putative ABC transporter ATP-binding protein); yfmC_9 (Fe(3+)-citrate-binding protein YfmC precursor); yfiY_10 (Putative siderophore-binding lipoprotein YfiY precursor); yfmC_10 (Fe(3+)-citrate-binding protein YfmC precursor); fepD_3 (Ferric enterobactin transport system permease protein FepD); fepG_4 (Ferric enterobactin transport system permease protein FepG); yusV_7 (Putative siderophore transport system ATP-binding protein YusV); OSY35441.1 (Corrinoid ABC transporter substrate-binding protein) -> Periplasmic binding protein, and ABC transporter, permease protein, BtuC-like
fhuC_1 (Iron(3+)-hydroxamate import ATP-binding protein FhuC); hmuU_1 (Hemin transport system permease protein HmuU); btuF_1 (Vitamin B12-binding protein precursor); yfmC_1 (Fe(3+)-citrate-binding protein YfmC precursor); yfhA_1 (Putative siderophore transport system permease protein YfhA); fecD (Fe(3+) dicitrate transport system permease protein FecD); yusV_2 (Putative siderophore transport system ATP-binding protein YusV); yfiY_2 (Putative siderophore-binding lipoprotein YfiY precursor); fhuC_2 (Iron(3+)-hydroxamate import ATP-binding protein FhuC); hmuU_2 (Hemin transport system permease protein HmuU); OSY42164.1 (Iron-dicitrate transporter substrate-binding subunit); yfiY_4 (Putative siderophore-binding lipoprotein YfiY precursor); yfmC_4 (Fe(3+)-citrate-binding protein YfmC precursor); yfiY_6 (Putative siderophore-binding lipoprotein YfiY precursor); yfiY_7 (Putative siderophore-binding lipoprotein YfiY precursor); fepD_1 (Ferric enterobactin transport system permease protein FepD); feuC (Iron-uptake system permease protein FeuC); yusV_4 (Putative siderophore transport system ATP-binding protein YusV); yfiZ_3 (Putative siderophore transport system permease protein YfiZ precursor); yfhA_2 (Putative siderophore transport system permease protein YfhA); yusV_5 (Putative siderophore transport system ATP-binding protein YusV); yfmC_5 (Fe(3+)-citrate-binding protein YfmC precursor); yhfQ_3 (Putative ABC transporter substrate-binding lipoprotein YhfQ precursor); yhfQ_4 (Putative ABC transporter substrate-binding lipoprotein YhfQ precursor); yfiY_8 (Putative siderophore-binding lipoprotein YfiY precursor); yfiY_9 (Putative siderophore-binding lipoprotein YfiY precursor); yfmC_6 (Fe(3+)-citrate-binding protein YfmC precursor); viuB_5 (Vibriobactin utilization protein ViuB); yusV_6 (Putative siderophore transport system ATP-binding protein YusV); fepG_3 (Ferric enterobactin transport system permease protein FepG); fepD_2 (Ferric enterobactin transport system permease protein FepD); yfmC_7 (Fe(3+)-citrate-binding protein YfmC precursor); OSY37753.1 (Corrinoid ABC transporter substrate-binding protein); OSY37754.1 (Putative ABC transporter permease protein); OSY37755.1 (Putative ABC transporter ATP-binding protein); yfmC_9 (Fe(3+)-citrate-binding protein YfmC precursor); yfiY_10 (Putative siderophore-binding lipoprotein YfiY precursor); yfmC_10 (Fe(3+)-citrate-binding protein YfmC precursor); fepD_3 (Ferric enterobactin transport system permease protein FepD); fepG_4 (Ferric enterobactin transport system permease protein FepG); yusV_7 (Putative siderophore transport system ATP-binding protein YusV); OSY35441.1 (Corrinoid ABC transporter substrate-binding protein) -> Periplasmic binding protein, and ABC transporter, permease protein, BtuC-like
yfmC_1 (Fe(3+)-citrate-binding protein YfmC precursor); yfhA_1 (Putative siderophore transport system permease protein YfhA); fecD (Fe(3+) dicitrate transport system permease protein FecD); yusV_2 (Putative siderophore transport system ATP-binding protein YusV); yfiY_2 (Putative siderophore-binding lipoprotein YfiY precursor); yfiY_4 (Putative siderophore-binding lipoprotein YfiY precursor); yfmC_4 (Fe(3+)-citrate-binding protein YfmC precursor); yfiY_6 (Putative siderophore-binding lipoprotein YfiY precursor); yfiY_7 (Putative siderophore-binding lipoprotein YfiY precursor); fepD_1 (Ferric enterobactin transport system permease protein FepD); feuC (Iron-uptake system permease protein FeuC); yusV_4 (Putative siderophore transport system ATP-binding protein YusV); yfiZ_3 (Putative siderophore transport system permease protein YfiZ precursor); yfhA_2 (Putative siderophore transport system permease protein YfhA); yusV_5 (Putative siderophore transport system ATP-binding protein YusV); yfmC_5 (Fe(3+)-citrate-binding protein YfmC precursor); yhfQ_3 (Putative ABC transporter substrate-binding lipoprotein YhfQ precursor); yhfQ_4 (Putative ABC transporter substrate-binding lipoprotein YhfQ precursor); yfiY_8 (Putative siderophore-binding lipoprotein YfiY precursor); yfiY_9 (Putative siderophore-binding lipoprotein YfiY precursor); yfmC_6 (Fe(3+)-citrate-binding protein YfmC precursor); viuB_5 (Vibriobactin utilization protein ViuB); yusV_6 (Putative siderophore transport system ATP-binding protein YusV); fepG_3 (Ferric enterobactin transport system permease protein FepG); fepD_2 (Ferric enterobactin transport system permease protein FepD); yfmC_7 (Fe(3+)-citrate-binding protein YfmC precursor); yfmC_9 (Fe(3+)-citrate-binding protein YfmC precursor); yfiY_10 (Putative siderophore-binding lipoprotein YfiY precursor); yfmC_10 (Fe(3+)-citrate-binding protein YfmC precursor); fepD_3 (Ferric enterobactin transport system permease protein FepD); fepG_4 (Ferric enterobactin transport system permease protein FepG); yusV_7 (Putative siderophore transport system ATP-binding protein YusV) -> Periplasmic binding protein, and ABC transporter, permease protein, BtuC-like
yfmC_1 (Fe(3+)-citrate-binding protein YfmC precursor); yfhA_1 (Putative siderophore transport system permease protein YfhA); fecD (Fe(3+) dicitrate transport system permease protein FecD); yusV_2 (Putative siderophore transport system ATP-binding protein YusV); yfiY_4 (Putative siderophore-binding lipoprotein YfiY precursor); yfmC_4 (Fe(3+)-citrate-binding protein YfmC precursor); yfiY_6 (Putative siderophore-binding lipoprotein YfiY precursor); yfiY_7 (Putative siderophore-binding lipoprotein YfiY precursor); fepD_1 (Ferric enterobactin transport system permease protein FepD); feuC (Iron-uptake system permease protein FeuC); yusV_4 (Putative siderophore transport system ATP-binding protein YusV); yfiZ_3 (Putative siderophore transport system permease protein YfiZ precursor); yfhA_2 (Putative siderophore transport system permease protein YfhA); yusV_5 (Putative siderophore transport system ATP-binding protein YusV); yfmC_5 (Fe(3+)-citrate-binding protein YfmC precursor); yhfQ_3 (Putative ABC transporter substrate-binding lipoprotein YhfQ precursor); yhfQ_4 (Putative ABC transporter substrate-binding lipoprotein YhfQ precursor); yfiY_8 (Putative siderophore-binding lipoprotein YfiY precursor); yfiY_9 (Putative siderophore-binding lipoprotein YfiY precursor); yfmC_6 (Fe(3+)-citrate-binding protein YfmC precursor); yfmC_9 (Fe(3+)-citrate-binding protein YfmC precursor); yfiY_10 (Putative siderophore-binding lipoprotein YfiY precursor); yfmC_10 (Fe(3+)-citrate-binding protein YfmC precursor); fepD_3 (Ferric enterobactin transport system permease protein FepD); fepG_4 (Ferric enterobactin transport system permease protein FepG); yusV_7 (Putative siderophore transport system ATP-binding protein YusV) -> Periplasmic binding protein, and ABC transporter, permease protein, BtuC-like
yfiY_4 (Putative siderophore-binding lipoprotein YfiY precursor); yfmC_4 (Fe(3+)-citrate-binding protein YfmC precursor); yfiY_6 (Putative siderophore-binding lipoprotein YfiY precursor); yfiY_7 (Putative siderophore-binding lipoprotein YfiY precursor); fepD_1 (Ferric enterobactin transport system permease protein FepD); feuC (Iron-uptake system permease protein FeuC); yusV_4 (Putative siderophore transport system ATP-binding protein YusV); yfiZ_3 (Putative siderophore transport system permease protein YfiZ precursor); yfhA_2 (Putative siderophore transport system permease protein YfhA); yusV_5 (Putative siderophore transport system ATP-binding protein YusV); yfmC_5 (Fe(3+)-citrate-binding protein YfmC precursor); yhfQ_4 (Putative ABC transporter substrate-binding lipoprotein YhfQ precursor); yfiY_8 (Putative siderophore-binding lipoprotein YfiY precursor); yfiY_9 (Putative siderophore-binding lipoprotein YfiY precursor); yfmC_6 (Fe(3+)-citrate-binding protein YfmC precursor); yfiY_10 (Putative siderophore-binding lipoprotein YfiY precursor); yfmC_10 (Fe(3+)-citrate-binding protein YfmC precursor); fepD_3 (Ferric enterobactin transport system permease protein FepD); fepG_4 (Ferric enterobactin transport system permease protein FepG); yusV_7 (Putative siderophore transport system ATP-binding protein YusV) -> Periplasmic binding protein, and FecCD transport family
yfiY_4 (Putative siderophore-binding lipoprotein YfiY precursor); yfmC_4 (Fe(3+)-citrate-binding protein YfmC precursor); yfiY_6 (Putative siderophore-binding lipoprotein YfiY precursor); yfiY_7 (Putative siderophore-binding lipoprotein YfiY precursor); fepD_1 (Ferric enterobactin transport system permease protein FepD); feuC (Iron-uptake system permease protein FeuC); yusV_4 (Putative siderophore transport system ATP-binding protein YusV); yfiZ_3 (Putative siderophore transport system permease protein YfiZ precursor); yfhA_2 (Putative siderophore transport system permease protein YfhA); yusV_5 (Putative siderophore transport system ATP-binding protein YusV); yfmC_5 (Fe(3+)-citrate-binding protein YfmC precursor); yhfQ_4 (Putative ABC transporter substrate-binding lipoprotein YhfQ precursor); yfiY_9 (Putative siderophore-binding lipoprotein YfiY precursor); yfmC_6 (Fe(3+)-citrate-binding protein YfmC precursor); yfiY_10 (Putative siderophore-binding lipoprotein YfiY precursor) -> Periplasmic binding protein, and FecCD transport family
yfiZ_3 (Putative siderophore transport system permease protein YfiZ precursor); yfhA_2 (Putative siderophore transport system permease protein YfhA); yusV_5 (Putative siderophore transport system ATP-binding protein YusV); yfmC_5 (Fe(3+)-citrate-binding protein YfmC precursor); yfiY_10 (Putative siderophore-binding lipoprotein YfiY precursor) -> FecCD transport family, and Siderophore transport
yfiY_4 (Putative siderophore-binding lipoprotein YfiY precursor); yfmC_4 (Fe(3+)-citrate-binding protein YfmC precursor); fepD_1 (Ferric enterobactin transport system permease protein FepD); feuC (Iron-uptake system permease protein FeuC); yusV_4 (Putative siderophore transport system ATP-binding protein YusV); yfiY_9 (Putative siderophore-binding lipoprotein YfiY precursor) -> Periplasmic binding protein, and FecCD transport family
yfiY_8 (Putative siderophore-binding lipoprotein YfiY precursor); yfmC_10 (Fe(3+)-citrate-binding protein YfmC precursor); fepD_3 (Ferric enterobactin transport system permease protein FepD); fepG_4 (Ferric enterobactin transport system permease protein FepG); yusV_7 (Putative siderophore transport system ATP-binding protein YusV) -> FecCD transport family, and Periplasmic binding protein
viuB_5 (Vibriobactin utilization protein ViuB); yusV_6 (Putative siderophore transport system ATP-binding protein YusV); fepG_3 (Ferric enterobactin transport system permease protein FepG); fepD_2 (Ferric enterobactin transport system permease protein FepD); yfmC_7 (Fe(3+)-citrate-binding protein YfmC precursor) -> FecCD transport family, and Siderophore-interacting protein
fhuC_1 (Iron(3+)-hydroxamate import ATP-binding protein FhuC); hmuU_1 (Hemin transport system permease protein HmuU); btuF_1 (Vitamin B12-binding protein precursor); fhuC_2 (Iron(3+)-hydroxamate import ATP-binding protein FhuC); hmuU_2 (Hemin transport system permease protein HmuU); OSY42164.1 (Iron-dicitrate transporter substrate-binding subunit); OSY35441.1 (Corrinoid ABC transporter substrate-binding protein) -> Periplasmic binding protein, and FecCD transport family
OSY44050.1 (Corrinoid ABC transporter substrate-binding protein); yfiZ_1 (Putative siderophore transport system permease protein YfiZ precursor); fepG_1 (Ferric enterobactin transport system permease protein FepG); yusV_1 (Putative siderophore transport system ATP-binding protein YusV); gsiB_2 (Glutathione-binding protein GsiB precursor); gsiC_1 (Glutathione transport system permease protein GsiC); gsiA_1 (Glutathione import ATP-binding protein GsiA) -> Mixed, incl. FecCD transport family, and ABC transporter, lipoprotein release, LolD-like
yusV_3 (Putative siderophore transport system ATP-binding protein YusV); yfiZ_2 (Putative siderophore transport system permease protein YfiZ precursor); fepG_2 (Ferric enterobactin transport system permease protein FepG); bioC_3 (Malonyl-[acyl-carrier protein] O-methyltransferase); yheI_2 (Putative multidrug resistance ABC transporter ATP-binding/permease pro); yqjH (NADPH-dependent ferric-chelate reductase) -> Mixed, incl. FecCD transport family, and ubiE/COQ5 methyltransferase family
mosA (Molybdenum storage protein subunit alpha); mosB (Molybdenum storage protein subunit beta); fhuC_3 (Iron(3+)-hydroxamate import ATP-binding protein FhuC); hmuU_3 (Hemin transport system permease protein HmuU); OSY41830.1 (Periplasmic binding protein); csd_1 (Putative cysteine desulfurase) -> Mixed, incl. UMP kinase activity, and Cys/Met metabolism PLP-dependent enzyme
thrB_2 (Homoserine kinase); OSY39238.1 (Hypothetical protein); OSY39239.1 (Hypothetical protein); hmuU_4 (Hemin transport system permease protein HmuU); hmuV (Hemin import ATP-binding protein HmuV); btuF_2 (Vitamin B12-binding protein precursor); OSY39243.1 (Enterobactin exporter EntS) -> Mixed, incl. GHMP kinase N-terminal domain, and Peptidyl-glutamine methylation
OSY44041.1 (Bacterial regulatory proteins, tetR family); yfiY_1 (Putative siderophore-binding lipoprotein YfiY precursor); irtA_1 (Iron import ATP-binding/permease protein IrtA); irtB_1 (Iron import ATP-binding/permease protein IrtB); OSY44045.1 (Siderophore-interacting FAD-binding domain protein); OSY44046.1 (Siderophore-interacting protein); viuB_1 (Vibriobactin utilization protein ViuB); yhfQ_1 (Putative ABC transporter substrate-binding lipoprotein YhfQ precursor); OSY43644.1 (Bacterial regulatory proteins, tetR family); OSY41300.1 (Hypothetical protein); ripA_4 (HTH-type transcriptional repressor of iron proteins A); dhbB_2 (Isochorismatase); viuB_6 (Vibriobactin utilization protein ViuB); viuB_7 (Vibriobactin utilization protein ViuB) -> Mixed, incl. Siderophore-interacting protein, and AraC-like ligand binding domain
yfiY_1 (Putative siderophore-binding lipoprotein YfiY precursor); irtA_1 (Iron import ATP-binding/permease protein IrtA); irtB_1 (Iron import ATP-binding/permease protein IrtB); OSY44045.1 (Siderophore-interacting FAD-binding domain protein); OSY44046.1 (Siderophore-interacting protein) -> Siderophore-interacting protein, and ABC transporter transmembrane region
viuB_1 (Vibriobactin utilization protein ViuB); yhfQ_1 (Putative ABC transporter substrate-binding lipoprotein YhfQ precursor); OSY43644.1 (Bacterial regulatory proteins, tetR family); ripA_4 (HTH-type transcriptional repressor of iron proteins A); dhbB_2 (Isochorismatase); viuB_6 (Vibriobactin utilization protein ViuB); viuB_7 (Vibriobactin utilization protein ViuB) -> Siderophore-interacting protein, and AraC-like ligand binding domain
bceA (Bacitracin export ATP-binding protein BceA); ytrF_1 (ABC transporter permease YtrF precursor); OSY37874.1 (Hypothetical protein); lolD (Lipoprotein-releasing system ATP-binding protein LolD); ytrF_2 (ABC transporter permease YtrF precursor) -> MacB, ATP-binding domain, and FtsX-like permease family
OSY40835.1 (Saccharopine dehydrogenase); OSY40836.1 (Oxidoreductase family, NAD-binding Rossmann fold); lgrE_2 (Linear gramicidin dehydrogenase LgrE); tcmN_1 (Multifunctional cyclase-dehydratase-3-O-methyl transferase TcmN); OSY40840.1 (Hypothetical protein) -> Mixed, incl. Helix-turn-helix domain, and Thioesterase type II, NRPS/PKS/S-FAS
fbpC2_1 (Fe(3+) ions import ATP-binding protein FbpC 2); phnU (Putative 2-aminoethylphosphonate transport system permease protein Phn); fbpA_1 (Fe(3+)-binding periplasmic protein precursor); fbpA_2 (Iron-utilization periplasmic protein precursor); cysW_2 (Sulfate transport system permease protein CysW); fbpC2_2 (Fe(3+) ions import ATP-binding protein FbpC 2); phnV (Putative 2-aminoethylphosphonate transport system permease protein Phn); OSY40370.1 (Bacterial extracellular solute-binding protein); potA_2 (Spermidine/putrescine import ATP-binding protein PotA); fbpA_4 (Iron-utilization periplasmic protein precursor); ydcU (Inner membrane ABC transporter permease protein YdcU); potA_3 (Spermidine/putrescine import ATP-binding protein PotA); kipR_5 (HTH-type transcriptional regulator KipR); ydjH_2 (Putative sugar kinase YdjH); potA_4 (Spermidine/putrescine import ATP-binding protein PotA); ydcV (Inner membrane ABC transporter permease protein YdcV); potH (Putrescine transport system permease protein PotH); potD (Spermidine/putrescine-binding periplasmic protein precursor) -> Mixed, incl. Polyamine transport, and Ferric binding protein
fbpC2_1 (Fe(3+) ions import ATP-binding protein FbpC 2); phnU (Putative 2-aminoethylphosphonate transport system permease protein Phn); fbpA_1 (Fe(3+)-binding periplasmic protein precursor); fbpA_2 (Iron-utilization periplasmic protein precursor); cysW_2 (Sulfate transport system permease protein CysW); fbpC2_2 (Fe(3+) ions import ATP-binding protein FbpC 2); phnV (Putative 2-aminoethylphosphonate transport system permease protein Phn); OSY40370.1 (Bacterial extracellular solute-binding protein); potA_2 (Spermidine/putrescine import ATP-binding protein PotA); fbpA_4 (Iron-utilization periplasmic protein precursor); ydcU (Inner membrane ABC transporter permease protein YdcU); potA_3 (Spermidine/putrescine import ATP-binding protein PotA) -> Mixed, incl. Putrescine transport, and Ferric binding protein
fbpC2_1 (Fe(3+) ions import ATP-binding protein FbpC 2); phnU (Putative 2-aminoethylphosphonate transport system permease protein Phn); fbpA_1 (Fe(3+)-binding periplasmic protein precursor); phnV (Putative 2-aminoethylphosphonate transport system permease protein Phn); OSY40370.1 (Bacterial extracellular solute-binding protein); potA_2 (Spermidine/putrescine import ATP-binding protein PotA) -> Mixed, incl. Putrescine transport, and Ferric binding protein
kipR_5 (HTH-type transcriptional regulator KipR); ydjH_2 (Putative sugar kinase YdjH); potA_4 (Spermidine/putrescine import ATP-binding protein PotA); ydcV (Inner membrane ABC transporter permease protein YdcV); potH (Putrescine transport system permease protein PotH); potD (Spermidine/putrescine-binding periplasmic protein precursor) -> Mixed, incl. Polyamine transport, and pfkB family carbohydrate kinase
yfmC_2 (Fe(3+)-citrate-binding protein YfmC precursor); ripA_2 (HTH-type transcriptional repressor of iron proteins A); OSY41748.1 (Putative transcriptional regulatory protein/MSMEI_2866); OSY41749.1 (Hypothetical protein); ctpV_1 (Putative copper-exporting P-type ATPase V) -> Mixed, incl. Protein of unknown function DUF1490, and P-type ATPase, subfamily IB
ubiG_1 (Ubiquinone biosynthesis O-methyltransferase); yhfQ_2 (Putative ABC transporter substrate-binding lipoprotein YhfQ precursor); kduD_2 (2-dehydro-3-deoxy-D-gluconate 5-dehydrogenase); OSY43158.1 (Hypothetical protein); lin (Linocin-M18); ycgJ_2 (Putative methyltransferase YcgJ); OSY40310.1 (Hypothetical protein) -> Mixed, incl. Methyltransferase domain, and Methyltransferase domain
azo1 (FMN-dependent NADPH-azoreductase); OSY43260.1 (Hypothetical protein); OSY43261.1 (Transcriptional regulator PadR-like family protein); OSY41272.1 (Hypothetical protein); OSY38132.1 (Transcriptional regulator PadR-like family protein); OSY38133.1 (Carotenoid cleavage oxygenase); yfmC_8 (Fe(3+)-citrate-binding protein YfmC precursor); OSY38135.1 (Major Facilitator Superfamily protein); ytrA_1 (HTH-type transcriptional repressor YtrA); ytrB_1 (ABC transporter ATP-binding protein YtrB); OSY38157.1 (Hypothetical protein); OSY35244.1 (Transcriptional regulator PadR-like family protein); OSY34482.1 (Bacterial regulatory proteins, tetR family); OSY34483.1 (Glyoxalase-like domain protein); azr (NADPH azoreductase) -> Mixed, incl. Transcription regulator PadR, N-terminal, and Flavodoxin-like fold
azo1 (FMN-dependent NADPH-azoreductase); OSY41272.1 (Hypothetical protein); ytrA_1 (HTH-type transcriptional repressor YtrA); ytrB_1 (ABC transporter ATP-binding protein YtrB); OSY38157.1 (Hypothetical protein) -> Mixed, incl. Flavodoxin-like fold, and ABC transporter
OSY38132.1 (Transcriptional regulator PadR-like family protein); OSY38133.1 (Carotenoid cleavage oxygenase); yfmC_8 (Fe(3+)-citrate-binding protein YfmC precursor); OSY38135.1 (Major Facilitator Superfamily protein); OSY35244.1 (Transcriptional regulator PadR-like family protein) -> Mixed, incl. Transcription regulator PadR, C-terminal, and Terpene metabolic process
OSY44084.1 (Putative multidrug-efflux transporter/MT1297); bioC_1 (Malonyl-[acyl-carrier protein] O-methyltransferase); couO (C-methyltransferase CouO); OSY39651.1 (Hypothetical protein); ubiE_3 (Demethylmenaquinone methyltransferase); OSY38725.1 (Hypothetical protein); ubiE_4 (Demethylmenaquinone methyltransferase); OSY36851.1 (Hypothetical protein); rebM_3 (Demethylrebeccamycin-D-glucose O-methyltransferase); OSY36853.1 (Helix-turn-helix domain protein); OSY36854.1 (Transglutaminase-like superfamily protein); gloB_2 (Hydroxyacylglutathione hydrolase); OSY36857.1 (Hypothetical protein); OSY34638.1 (Hypothetical protein); OSY34639.1 (CBS domain protein); ubiE_6 (Demethylmenaquinone methyltransferase); alx_4 (Inner membrane protein alx) -> Mixed, incl. Methyltransferase type 11, and Transglutaminase-like
